One subsystem of EMBL GEMs Endozoicomonas numazuensis DSM 25634, a genome-scale metabolic model of Endozoicomonas numazuensis DSM 25634: 3 reactions and 2 genes.
The model file names no subsystems; reactions are grouped by the subsystem or pathway that their identifiers have in BiGG, VMH, KEGG or MetaCyc, so a group may be only a fragment of its pathway.

1. Glycerate kinase, EC 2.7.1.31
   ATP + (R)-Glycerate => 3-Phospho-D-glycerate + ADP + H+  (cytosol)
   Genes: WP_034834569.1

2. Glycolate dehydrogenase (NAD), EC 1.1.1.79
   Glyoxylate + H+ + Nicotinamide adenine dinucleotide - reduced => Glycolate + Nicotinamide adenine dinucleotide  (cytosol)
   Genes: WP_034839011.1

3. Glycolate dehydrogenase (NADP), EC 1.1.1.79
   Glyoxylate + H+ + Nicotinamide adenine dinucleotide phosphate - reduced => Glycolate + Nicotinamide adenine dinucleotide phosphate  (cytosol)
   Genes: WP_034839011.1

Subsystem: Glyoxylate Metabolism